Organism: Aquilegia oxysepala
Source: MapMan bin assignment (PLAZA 5.0)

Genes assigned to this bin (3):
- Aqoxy2G01732
- Aqoxy3G01248
- Aqoxy4G02944

MapMan bin: Protein biosynthesis > ribosome biogenesis > large ribosomal subunit (LSU) > LSU proteome > component RPL36
Identifier: 17.1.2.1.37
Parent bin: Protein biosynthesis > ribosome biogenesis > large ribosomal subunit (LSU) > LSU proteome
